# Lipoic acid metabolism - Ferroplasma acidiphilum
KEGG pathway fai00785
Organism: Ferroplasma acidiphilum (Prokaryotes > Archaea > Thermoplasmatota > Ferroplasma)
The steps and any description are KEGG's general ones. This genome's genes are matched to them by orthology.
Class: Metabolism > Metabolism of cofactors and vitamins

Pyruvate oxidation, pyruvate => acetyl-CoA (module M00307, complete in this genome)
Step 1: Pyruvate + Thiamin diphosphate => 2-(alpha-Hydroxyethyl)thiamine diphosphate. Pyruvate + Thiamin diphosphate <=> 2-(alpha-Hydroxyethyl)thiamine diphosphate + CO2 (R00014, EC 1.2.4.1). Catalysed by pyruvate dehydrogenase E1 component subunit alpha: FAD_1756; pyruvate dehydrogenase E1 component subunit beta: FAD_1757.
Step 2: 2-(alpha-Hydroxyethyl)thiamine diphosphate + Enzyme N6-(lipoyl)lysine <=> [Dihydrolipoyllysine-residue acetyltransferase] S-acetyldihydrolipoyllysine + Thiamin diphosphate (R03270, EC 1.2.4.1). Catalysed by pyruvate dehydrogenase E1 component subunit alpha: FAD_1756; pyruvate dehydrogenase E1 component subunit beta: FAD_1757.
Step 3: [Dihydrolipoyllysine-residue acetyltransferase] S-acetyldihydrolipoyllysine => Acetyl-CoA + Enzyme N6-(dihydrolipoyl)lysine. Acetyl-CoA + Enzyme N6-(dihydrolipoyl)lysine <=> CoA + [Dihydrolipoyllysine-residue acetyltransferase] S-acetyldihydrolipoyllysine (R02569, EC 2.3.1.12). Catalysed by pyruvate dehydrogenase E2 component (dihydrolipoyllysine-residue acetyltransferase): FAD_1758.
Alternative to steps 1-3: Pyruvate => Acetyl-CoA. Pyruvate + CoA + NAD+ <=> Acetyl-CoA + CO2 + NADH + H+ (R00209, EC 1.2.1.104). Catalysed by pyruvate dehydrogenase E1 component subunit alpha: FAD_1756; pyruvate dehydrogenase E1 component subunit beta: FAD_1757; dihydrolipoyl dehydrogenase: FAD_1759; pyruvate dehydrogenase E2 component (dihydrolipoyllysine-residue acetyltransferase): FAD_1758.
Step 4: Enzyme N6-(dihydrolipoyl)lysine <=> Enzyme N6-(lipoyl)lysine. Enzyme N6-(dihydrolipoyl)lysine + NAD+ <=> Enzyme N6-(lipoyl)lysine + NADH + H+ (R07618, EC 1.8.1.4). Catalysed by dihydrolipoyl dehydrogenase: FAD_1759.

Lipoic acid biosynthesis, plants and bacteria, octanoyl-ACP => dihydrolipoyl-E2/H (module M00881, complete in this genome)
Step 1: Octanoyl-[acp] => [Lipoyl-carrier protein E2]-N6-octanoyl-L-lysine. Octanoyl-[acp] + Lipoyl-carrier protein E2 <=> [Lipoyl-carrier protein E2]-N6-octanoyl-L-lysine + Acyl-carrier protein (R12427, EC 2.3.1.181). Catalysed by lipoyl(octanoyl) transferase: FAD_0320, FAD_1760.
Step 2: [Lipoyl-carrier protein E2]-N6-octanoyl-L-lysine => Enzyme N6-(dihydrolipoyl)lysine. [Lipoyl-carrier protein E2]-N6-octanoyl-L-lysine + [Fe-S] cluster scaffold protein carrying a [4Fe-4S]2+ cluster + 2 S-Adenosyl-L-methionine + 2 Reduced [2Fe-2S] ferredoxin + 8 H+ <=> Enzyme N6-(dihydrolipoyl)lysine + [Fe-S] cluster scaffold protein + 2 Hydrogen sulfide + 4 Fe2+ + 2 L-Methionine + 2 5'-Deoxyadenosine + 2 Oxidized [2Fe-2S] ferredoxin (R12423, EC 2.8.1.8). Catalysed by lipoyl synthase: FAD_1755.
Step 3: From the substrate of step 1: Octanoyl-[acp] => [Glycine cleavage system H]-N6-octanoyl-L-lysine. Octanoyl-[acp] + Glycine cleavage system H <=> [Glycine cleavage system H]-N6-octanoyl-L-lysine + Acyl-carrier protein (R12428, EC 2.3.1.181). Catalysed by lipoyl(octanoyl) transferase: FAD_0320, FAD_1760.
Step 4: [Glycine cleavage system H]-N6-octanoyl-L-lysine => Dihydrolipoylprotein. [Glycine cleavage system H]-N6-octanoyl-L-lysine + [Fe-S] cluster scaffold protein carrying a [4Fe-4S]2+ cluster + 2 S-Adenosyl-L-methionine + 2 Reduced [2Fe-2S] ferredoxin + 8 H+ <=> Dihydrolipoylprotein + [Fe-S] cluster scaffold protein + 2 Hydrogen sulfide + 4 Fe2+ + 2 L-Methionine + 2 5'-Deoxyadenosine + 2 Oxidized [2Fe-2S] ferredoxin (R12424, EC 2.8.1.8). Catalysed by lipoyl synthase: FAD_1755.

Glycine cleavage system (module M00621, complete in this genome)
Step 1: Glycine + Lipoylprotein <=> [Protein]-S8-aminomethyldihydrolipoyllysine + CO2 (R03425, EC 1.4.4.2). Catalysed by glycine cleavage system P protein (glycine dehydrogenase) subunit 1: FAD_0450; glycine cleavage system P protein (glycine dehydrogenase) subunit 2: FAD_0451.
Step 2: [Protein]-S8-aminomethyldihydrolipoyllysine + Tetrahydrofolate <=> Dihydrolipoylprotein + 5,10-Methylenetetrahydrofolate + Ammonia (R04125, EC 2.1.2.10). Catalysed by glycine cleavage system T protein (aminomethyltransferase): FAD_1832.
Step 3: Dihydrolipoylprotein <=> Lipoylprotein. Dihydrolipoylprotein + NAD+ <=> Lipoylprotein + NADH + H+ (R03815, EC 1.8.1.4). Catalysed by dihydrolipoyl dehydrogenase: FAD_1759.
Step 4: From the substrate of step 2: Glycine + Tetrahydrofolate => Ammonia + 5,10-Methylenetetrahydrofolate. Glycine + Tetrahydrofolate + NAD+ <=> 5,10-Methylenetetrahydrofolate + Ammonia + CO2 + NADH + H+ (R01221, EC 1.4.1.27). Catalysed by glycine cleavage system P protein (glycine dehydrogenase) subunit 1: FAD_0450; glycine cleavage system P protein (glycine dehydrogenase) subunit 2: FAD_0451; dihydrolipoyl dehydrogenase: FAD_1759; glycine cleavage system T protein (aminomethyltransferase): FAD_1832; glycine cleavage system H protein: FAD_0112.

Modules complete in this genome
Glycine cleavage system (M00621)
Pyruvate oxidation, pyruvate => acetyl-CoA (M00307)
Lipoic acid biosynthesis, plants and bacteria, octanoyl-ACP => dihydrolipoyl-E2/H (M00881)
